Glycerolipid metabolism in Gadus morhua

Class: Lipid metabolism. Proteins placed by automatic annotation (unreviewed entries).

Member: diacylglycerol kinase (ATP) (EC 2.7.1.107). Genes: ENSGMOG00000015347.2 (A0A8C4ZLB0), DGKD (A0A8C4ZW87), ENSGMOG00000018915.2 (A0A8C4ZWB1), DGKZ (A0A8C4ZYB3), dgkab (A0A8C4ZZX9), DGKH (A0A8C5AVY6), si:dkey-172j4.3 (A0A8C5B233), ENSGMOG00000017041.2 (A0A8C5BYY0)
  a 1,2-diacyl-sn-glycerol + ATP = a 1,2-diacyl-sn-glycero-3-phosphate + ADP + H(+) [RHEA:10272]
  1,2-di-(9Z-octadecenoyl)-sn-glycerol + ATP = 1,2-di-(9Z-octadecenoyl)-sn-glycero-3-phosphate + ADP + H(+) [RHEA:40327]
Member: diacylglycerol kinase (ATP) (EC 2.7.1.107); acylglycerol kinase (EC 2.7.1.94); ceramide kinase (EC 2.7.1.138). Genes: AGK (A0A8C5BY55)
  a 1,2-diacyl-sn-glycerol + ATP = a 1,2-diacyl-sn-glycero-3-phosphate + ADP + H(+) [RHEA:10272]
  1,2-di-(9Z-octadecenoyl)-sn-glycerol + ATP = 1,2-di-(9Z-octadecenoyl)-sn-glycero-3-phosphate + ADP + H(+) [RHEA:40327]
  a monoacylglycerol + ATP = a monoacyl-sn-glycero-3-phosphate + ADP + H(+) [RHEA:19293]
  a 1-acyl-sn-glycerol + ATP = a 1-acyl-sn-glycero-3-phosphate + ADP + H(+) [RHEA:33747]
  1-(5Z,8Z,11Z,14Z-eicosatetraenoyl)-sn-glycerol + ATP = 1-(5Z,8Z,11Z,14Z-eicosatetraenoyl)-sn-glycero-3-phosphate + ADP + H(+) [RHEA:43328]
  1-(9Z-octadecenoyl)-sn-glycerol + ATP = 1-(9Z-octadecenoyl)-sn-glycero-3-phosphate + ADP + H(+) [RHEA:41079]
  an N-acylsphing-4-enine + ATP = an N-acylsphing-4-enine 1-phosphate + ADP + H(+) [RHEA:17929]
  a 2-acylglycerol + ATP = a 2-acyl-sn-glycerol 3-phosphate + ADP + H(+) [RHEA:39847]
  1-hexadecanoyl-sn-glycerol + ATP = 1-hexadecanoyl-sn-glycero-3-phosphate + ADP + H(+) [RHEA:43308]
  N-(hexanoyl)sphing-4-enine + ATP = N-hexanoylsphing-4-enine 1-phosphate + ADP + H(+) [RHEA:43312]
  2-(5Z,8Z,11Z,14Z-eicosatetraenoyl)-glycerol + ATP = 2-(5Z,8Z,11Z,14Z-eicosatetraenoyl)-sn-glycero-3-phosphate + ADP + H(+) [RHEA:43316]
Member: diacylglycerol kinase (ATP) (EC 2.7.1.107); acylglycerol kinase (EC 2.7.1.94); ceramide kinase (EC 2.7.1.138). Genes: AGK (A0A8C5AMF3)
  a 1,2-diacyl-sn-glycerol + ATP = a 1,2-diacyl-sn-glycero-3-phosphate + ADP + H(+) [RHEA:10272]
  1,2-di-(9Z-octadecenoyl)-sn-glycerol + ATP = 1,2-di-(9Z-octadecenoyl)-sn-glycero-3-phosphate + ADP + H(+) [RHEA:40327]
  a monoacylglycerol + ATP = a monoacyl-sn-glycero-3-phosphate + ADP + H(+) [RHEA:19293]
  1-hexadecanoyl-sn-glycerol + ATP = 1-hexadecanoyl-sn-glycero-3-phosphate + ADP + H(+) [RHEA:43308]
  N-(hexanoyl)sphing-4-enine + ATP = N-hexanoylsphing-4-enine 1-phosphate + ADP + H(+) [RHEA:43312]
  2-(5Z,8Z,11Z,14Z-eicosatetraenoyl)-glycerol + ATP = 2-(5Z,8Z,11Z,14Z-eicosatetraenoyl)-sn-glycero-3-phosphate + ADP + H(+) [RHEA:43316]
  a 1-acyl-sn-glycerol + ATP = a 1-acyl-sn-glycero-3-phosphate + ADP + H(+) [RHEA:33747]
  1-(5Z,8Z,11Z,14Z-eicosatetraenoyl)-sn-glycerol + ATP = 1-(5Z,8Z,11Z,14Z-eicosatetraenoyl)-sn-glycero-3-phosphate + ADP + H(+) [RHEA:43328]
  a 2-acylglycerol + ATP = a 2-acyl-sn-glycerol 3-phosphate + ADP + H(+) [RHEA:39847]
  an N-acylsphing-4-enine + ATP = an N-acylsphing-4-enine 1-phosphate + ADP + H(+) [RHEA:17929]
  1-(9Z-octadecenoyl)-sn-glycerol + ATP = 1-(9Z-octadecenoyl)-sn-glycero-3-phosphate + ADP + H(+) [RHEA:41079]
Member: diacylglycerol kinase (ATP) (EC 2.7.1.107). Genes: DGKZ (A0A8C5BZ15), ENSGMOG00000017041.2 (A0A8C5FGE6)
  a 1,2-diacyl-sn-glycerol + ATP = a 1,2-diacyl-sn-glycero-3-phosphate + ADP + H(+) [RHEA:10272]
  1,2-di-(9Z-octadecenoyl)-sn-glycerol + ATP = 1,2-di-(9Z-octadecenoyl)-sn-glycero-3-phosphate + ADP + H(+) [RHEA:40327]
  1-octadecanoyl-2-(5Z,8Z,11Z,14Z-eicosatetraenoyl)-sn-glycerol + ATP = 1-octadecanoyl-2-(5Z,8Z,11Z,14Z-eicosatetraenoyl)-sn-glycero-3-phosphate + ADP + H(+) [RHEA:40323]
Member: diacylglycerol kinase (ATP) (EC 2.7.1.107). Genes: LOC115533407 (A0A8C5AJ55), DGKB (A0A8C5ALM6), dgkab (A0A8C5C5L6)
  a 1,2-diacyl-sn-glycerol + ATP = a 1,2-diacyl-sn-glycero-3-phosphate + ADP + H(+) [RHEA:10272]
  1,2-di-(9Z-octadecenoyl)-sn-glycerol + ATP = 1,2-di-(9Z-octadecenoyl)-sn-glycero-3-phosphate + ADP + H(+) [RHEA:40327]
  1-octadecanoyl-2-(5Z,8Z,11Z,14Z-eicosatetraenoyl)-sn-glycerol + ATP = 1-octadecanoyl-2-(5Z,8Z,11Z,14Z-eicosatetraenoyl)-sn-glycero-3-phosphate + ADP + H(+) [RHEA:40323]
  1,2-didecanoyl-sn-glycerol + ATP = 1,2-didecanoyl-sn-glycero-3-phosphate + ADP + H(+) [RHEA:43428]
Member: diacylglycerol kinase (ATP) (EC 2.7.1.107); alkylglycerol kinase (EC 2.7.1.93). Genes: dgkaa (A0A8C4Z6M7)
  a 1,2-diacyl-sn-glycerol + ATP = a 1,2-diacyl-sn-glycero-3-phosphate + ADP + H(+) [RHEA:10272]
  1,2-di-(9Z-octadecenoyl)-sn-glycerol + ATP = 1,2-di-(9Z-octadecenoyl)-sn-glycero-3-phosphate + ADP + H(+) [RHEA:40327]
  1-octadecanoyl-2-(5Z,8Z,11Z,14Z-eicosatetraenoyl)-sn-glycerol + ATP = 1-octadecanoyl-2-(5Z,8Z,11Z,14Z-eicosatetraenoyl)-sn-glycero-3-phosphate + ADP + H(+) [RHEA:40323]
  1,2-didecanoyl-sn-glycerol + ATP = 1,2-didecanoyl-sn-glycero-3-phosphate + ADP + H(+) [RHEA:43428]
  1-O-hexadecyl-sn-glycerol + ATP = 1-O-hexadecyl-sn-glycero-3-phosphate + ADP + H(+) [RHEA:41672]
  1-O-hexadecyl-2-acetyl-sn-glycerol + ATP = 1-O-hexadecyl-2-acetyl-sn-glycero-3-phosphate + ADP + H(+) [RHEA:41676]
  1-O-alkyl-2-acyl-sn-glycerol + ATP = 1-O-alkyl-2-acyl-sn-glycero-3-phosphate + ADP + H(+) [RHEA:44072]
  a 1-O-alkyl-sn-glycerol + ATP = a 1-O-alkyl-sn-glycero-3-phosphate + ADP + H(+) [RHEA:16937]
  1-O-hexadecyl-2-(9Z-octadecenoyl)-sn-glycerol + ATP = 1-O-hexadecyl-2-(9Z-octadecenoyl)-sn-glycero-3-phosphate + ADP + H(+) [RHEA:40407]
  1-O-hexadecyl-2-(5Z,8Z,11Z,14Z-eicosatetraenoyl)-sn-glycerol + ATP = 1-O-hexadecyl-2-(5Z,8Z,11Z,14Z-eicosatetraenoyl)-sn-glycero-3-phosphate + ADP + H(+) [RHEA:40403]
  1-hexadecanoyl-2-(9Z-octadecenoyl)-sn-glycerol + ATP = 1-hexadecanoyl-2-(9Z-octadecenoyl)-sn-glycero-3-phosphate + ADP + H(+) [RHEA:43416]
  2-(9Z-octadecenoyl)-glycerol + ATP = 2-(9Z-octadecenoyl)-sn-glycero-3-phosphate + ADP + H(+) [RHEA:63328]
  1,2-dihexadecanoyl-sn-glycerol + ATP = 1,2-dihexadecanoyl-sn-glycero-3-phosphate + ADP + H(+) [RHEA:63324]
Member: diacylglycerol kinase (ATP) (EC 2.7.1.107); alkylglycerol kinase (EC 2.7.1.93). Genes: dgkaa (A0A8C5FFV2)
  a 1,2-diacyl-sn-glycerol + ATP = a 1,2-diacyl-sn-glycero-3-phosphate + ADP + H(+) [RHEA:10272]
  1,2-di-(9Z-octadecenoyl)-sn-glycerol + ATP = 1,2-di-(9Z-octadecenoyl)-sn-glycero-3-phosphate + ADP + H(+) [RHEA:40327]
  1-octadecanoyl-2-(5Z,8Z,11Z,14Z-eicosatetraenoyl)-sn-glycerol + ATP = 1-octadecanoyl-2-(5Z,8Z,11Z,14Z-eicosatetraenoyl)-sn-glycero-3-phosphate + ADP + H(+) [RHEA:40323]
  1,2-didecanoyl-sn-glycerol + ATP = 1,2-didecanoyl-sn-glycero-3-phosphate + ADP + H(+) [RHEA:43428]
  1-O-hexadecyl-2-acetyl-sn-glycerol + ATP = 1-O-hexadecyl-2-acetyl-sn-glycero-3-phosphate + ADP + H(+) [RHEA:41676]
  1-O-alkyl-2-acyl-sn-glycerol + ATP = 1-O-alkyl-2-acyl-sn-glycero-3-phosphate + ADP + H(+) [RHEA:44072]
  a 1-O-alkyl-sn-glycerol + ATP = a 1-O-alkyl-sn-glycero-3-phosphate + ADP + H(+) [RHEA:16937]
  1-O-hexadecyl-sn-glycerol + ATP = 1-O-hexadecyl-sn-glycero-3-phosphate + ADP + H(+) [RHEA:41672]
  1-O-hexadecyl-2-(9Z-octadecenoyl)-sn-glycerol + ATP = 1-O-hexadecyl-2-(9Z-octadecenoyl)-sn-glycero-3-phosphate + ADP + H(+) [RHEA:40407]
  1-O-hexadecyl-2-(5Z,8Z,11Z,14Z-eicosatetraenoyl)-sn-glycerol + ATP = 1-O-hexadecyl-2-(5Z,8Z,11Z,14Z-eicosatetraenoyl)-sn-glycero-3-phosphate + ADP + H(+) [RHEA:40403]
  1-hexadecanoyl-2-(9Z-octadecenoyl)-sn-glycerol + ATP = 1-hexadecanoyl-2-(9Z-octadecenoyl)-sn-glycero-3-phosphate + ADP + H(+) [RHEA:43416]
  2-(9Z-octadecenoyl)-glycerol + ATP = 2-(9Z-octadecenoyl)-sn-glycero-3-phosphate + ADP + H(+) [RHEA:63328]
  1,2-dihexadecanoyl-sn-glycerol + ATP = 1,2-dihexadecanoyl-sn-glycero-3-phosphate + ADP + H(+) [RHEA:63324]
Member: diacylglycerol kinase (ATP) (EC 2.7.1.107); alkylglycerol kinase (EC 2.7.1.93). Genes: dgkaa (A0A8C5A9W2)
  a 1,2-diacyl-sn-glycerol + ATP = a 1,2-diacyl-sn-glycero-3-phosphate + ADP + H(+) [RHEA:10272]
  1,2-di-(9Z-octadecenoyl)-sn-glycerol + ATP = 1,2-di-(9Z-octadecenoyl)-sn-glycero-3-phosphate + ADP + H(+) [RHEA:40327]
  1-octadecanoyl-2-(5Z,8Z,11Z,14Z-eicosatetraenoyl)-sn-glycerol + ATP = 1-octadecanoyl-2-(5Z,8Z,11Z,14Z-eicosatetraenoyl)-sn-glycero-3-phosphate + ADP + H(+) [RHEA:40323]
  1,2-didecanoyl-sn-glycerol + ATP = 1,2-didecanoyl-sn-glycero-3-phosphate + ADP + H(+) [RHEA:43428]
  1-O-alkyl-2-acyl-sn-glycerol + ATP = 1-O-alkyl-2-acyl-sn-glycero-3-phosphate + ADP + H(+) [RHEA:44072]
  a 1-O-alkyl-sn-glycerol + ATP = a 1-O-alkyl-sn-glycero-3-phosphate + ADP + H(+) [RHEA:16937]
  1-O-hexadecyl-2-acetyl-sn-glycerol + ATP = 1-O-hexadecyl-2-acetyl-sn-glycero-3-phosphate + ADP + H(+) [RHEA:41676]
  1-O-hexadecyl-sn-glycerol + ATP = 1-O-hexadecyl-sn-glycero-3-phosphate + ADP + H(+) [RHEA:41672]
  1-O-hexadecyl-2-(5Z,8Z,11Z,14Z-eicosatetraenoyl)-sn-glycerol + ATP = 1-O-hexadecyl-2-(5Z,8Z,11Z,14Z-eicosatetraenoyl)-sn-glycero-3-phosphate + ADP + H(+) [RHEA:40403]
  1-hexadecanoyl-2-(9Z-octadecenoyl)-sn-glycerol + ATP = 1-hexadecanoyl-2-(9Z-octadecenoyl)-sn-glycero-3-phosphate + ADP + H(+) [RHEA:43416]
  1-O-hexadecyl-2-(9Z-octadecenoyl)-sn-glycerol + ATP = 1-O-hexadecyl-2-(9Z-octadecenoyl)-sn-glycero-3-phosphate + ADP + H(+) [RHEA:40407]
  2-(9Z-octadecenoyl)-glycerol + ATP = 2-(9Z-octadecenoyl)-sn-glycero-3-phosphate + ADP + H(+) [RHEA:63328]
  1,2-dihexadecanoyl-sn-glycerol + ATP = 1,2-dihexadecanoyl-sn-glycero-3-phosphate + ADP + H(+) [RHEA:63324]
Member: diacylglycerol kinase (ATP) (EC 2.7.1.107); ceramide kinase (EC 2.7.1.138); acylglycerol kinase (EC 2.7.1.94). Genes: AGK (A0A8C5BXR0)
  a 1,2-diacyl-sn-glycerol + ATP = a 1,2-diacyl-sn-glycero-3-phosphate + ADP + H(+) [RHEA:10272]
  1,2-di-(9Z-octadecenoyl)-sn-glycerol + ATP = 1,2-di-(9Z-octadecenoyl)-sn-glycero-3-phosphate + ADP + H(+) [RHEA:40327]
  1-(9Z-octadecenoyl)-sn-glycerol + ATP = 1-(9Z-octadecenoyl)-sn-glycero-3-phosphate + ADP + H(+) [RHEA:41079]
  1-hexadecanoyl-sn-glycerol + ATP = 1-hexadecanoyl-sn-glycero-3-phosphate + ADP + H(+) [RHEA:43308]
  N-(hexanoyl)sphing-4-enine + ATP = N-hexanoylsphing-4-enine 1-phosphate + ADP + H(+) [RHEA:43312]
  2-(5Z,8Z,11Z,14Z-eicosatetraenoyl)-glycerol + ATP = 2-(5Z,8Z,11Z,14Z-eicosatetraenoyl)-sn-glycero-3-phosphate + ADP + H(+) [RHEA:43316]
  an N-acylsphing-4-enine + ATP = an N-acylsphing-4-enine 1-phosphate + ADP + H(+) [RHEA:17929]
  a 2-acylglycerol + ATP = a 2-acyl-sn-glycerol 3-phosphate + ADP + H(+) [RHEA:39847]
  a 1-acyl-sn-glycerol + ATP = a 1-acyl-sn-glycero-3-phosphate + ADP + H(+) [RHEA:33747]
  1-(5Z,8Z,11Z,14Z-eicosatetraenoyl)-sn-glycerol + ATP = 1-(5Z,8Z,11Z,14Z-eicosatetraenoyl)-sn-glycero-3-phosphate + ADP + H(+) [RHEA:43328]
  a monoacylglycerol + ATP = a monoacyl-sn-glycero-3-phosphate + ADP + H(+) [RHEA:19293]
Member: diacylglycerol kinase (ATP) (EC 2.7.1.107); alkylglycerol kinase (EC 2.7.1.93). Genes: dgkaa (A0A8C5BDW4)
  a 1,2-diacyl-sn-glycerol + ATP = a 1,2-diacyl-sn-glycero-3-phosphate + ADP + H(+) [RHEA:10272]
  1,2-di-(9Z-octadecenoyl)-sn-glycerol + ATP = 1,2-di-(9Z-octadecenoyl)-sn-glycero-3-phosphate + ADP + H(+) [RHEA:40327]
  1-O-hexadecyl-2-acetyl-sn-glycerol + ATP = 1-O-hexadecyl-2-acetyl-sn-glycero-3-phosphate + ADP + H(+) [RHEA:41676]
  1-O-hexadecyl-sn-glycerol + ATP = 1-O-hexadecyl-sn-glycero-3-phosphate + ADP + H(+) [RHEA:41672]
  a 1-O-alkyl-sn-glycerol + ATP = a 1-O-alkyl-sn-glycero-3-phosphate + ADP + H(+) [RHEA:16937]
  1-O-alkyl-2-acyl-sn-glycerol + ATP = 1-O-alkyl-2-acyl-sn-glycero-3-phosphate + ADP + H(+) [RHEA:44072]
  1-O-hexadecyl-2-(9Z-octadecenoyl)-sn-glycerol + ATP = 1-O-hexadecyl-2-(9Z-octadecenoyl)-sn-glycero-3-phosphate + ADP + H(+) [RHEA:40407]
  1-O-hexadecyl-2-(5Z,8Z,11Z,14Z-eicosatetraenoyl)-sn-glycerol + ATP = 1-O-hexadecyl-2-(5Z,8Z,11Z,14Z-eicosatetraenoyl)-sn-glycero-3-phosphate + ADP + H(+) [RHEA:40403]
  1-hexadecanoyl-2-(9Z-octadecenoyl)-sn-glycerol + ATP = 1-hexadecanoyl-2-(9Z-octadecenoyl)-sn-glycero-3-phosphate + ADP + H(+) [RHEA:43416]
  2-(9Z-octadecenoyl)-glycerol + ATP = 2-(9Z-octadecenoyl)-sn-glycero-3-phosphate + ADP + H(+) [RHEA:63328]
  1,2-dihexadecanoyl-sn-glycerol + ATP = 1,2-dihexadecanoyl-sn-glycero-3-phosphate + ADP + H(+) [RHEA:63324]
Member: diacylglycerol O-acyltransferase (EC 2.3.1.20); retinol O-fatty-acyltransferase (EC 2.3.1.76). Genes: dgat1b (A0A8C5CA66)
  2-(9Z-octadecenoyl)-glycerol + (9Z)-octadecenoyl-CoA = 1,2-di-(9Z-octadecenoyl)-sn-glycerol + CoA [RHEA:37911]
  1-(9Z-octadecenoyl)-glycerol + (9Z)-octadecenoyl-CoA = 1,2-di-(9Z-octadecenoyl)-glycerol + CoA [RHEA:37915]
  1-O-(9Z-octadecyl)-3-(9Z-octadecenoyl)-glycerol + (9Z)-octadecenoyl-CoA = 1-O-(9Z-octadecenyl)-2,3-di-(9Z-octadecenoyl)glycerol + CoA [RHEA:55344]
  an acyl-CoA + a 1,2-diacyl-sn-glycerol = a triacyl-sn-glycerol + CoA [RHEA:10868]
  all-trans-retinol + hexadecanoyl-CoA = all-trans-retinyl hexadecanoate + CoA [RHEA:38175]
  hexadecane-1,2-diol + hexadecanoyl-CoA = 2-hydroxyhexadecyl hexadecanoate + CoA [RHEA:38171]
  all-trans-retinol + an acyl-CoA = an all-trans-retinyl ester + CoA [RHEA:11488]
  2-(9Z-octadecenoyl)-glycerol + hexadecanoyl-CoA = 1-hexadecanoyl-2-(9Z-octadecenoyl)-sn-glycerol + CoA [RHEA:38071]
  2,3-di-(9Z)-octadecenoyl-sn-glycerol + (9Z)-octadecenoyl-CoA = 1,2,3-tri-(9Z-octadecenoyl)-glycerol + CoA [RHEA:38439]
  1,2-di-(9Z-octadecenoyl)-sn-glycerol + hexadecanoyl-CoA = 1,2-di-(9Z)-octadecenoyl-3-hexadecanoyl-sn-glycerol + CoA [RHEA:38163]
  1,2-di-(9Z-octadecenoyl)-glycerol + (9Z)-octadecenoate + H(+) = 1,2,3-tri-(9Z-octadecenoyl)-glycerol + H2O [RHEA:38379]
  1,2-di-(9Z-octadecenoyl)-sn-glycerol + (9Z)-octadecenoyl-CoA = 1,2,3-tri-(9Z-octadecenoyl)-glycerol + CoA [RHEA:38219]
  1-octadecanoyl-2-(5Z,8Z,11Z,14Z-eicosatetraenoyl)-sn-glycerol + (9Z)-octadecenoyl-CoA = 1-octadecanoyl-2-(5Z,8Z,11Z,14Z)-eicosatetraenoyl-3-(9Z)-octadecenoyl-sn-glycerol + CoA [RHEA:38307]
  1,3-di-(9Z-octadecenoyl)-glycerol + (9Z)-octadecenoyl-CoA = 1,2,3-tri-(9Z-octadecenoyl)-glycerol + CoA [RHEA:38435]
  13-cis-retinol + hexadecanoyl-CoA = 13-cis-retinyl hexadecanoate + CoA [RHEA:55296]
  1-O-(9Z-octadecenyl)-glycerol + (9Z)-octadecenoyl-CoA = 1-O-(9Z-octadecyl)-3-(9Z-octadecenoyl)-glycerol + CoA [RHEA:55340]
  hexadecan-1-ol + hexadecanoyl-CoA = hexadecyl hexadecanoate + CoA [RHEA:38167]
  hexadecane-1,2-diol + 2 hexadecanoyl-CoA = 1,2-O,O-dihexadecanoyl-1,2-hexadecanediol + 2 CoA [RHEA:38211]
Member: retinol O-fatty-acyltransferase (EC 2.3.1.76); diacylglycerol O-acyltransferase (EC 2.3.1.20). Genes: dgat1a (A0A8C5CEJ1)
  hexadecan-1-ol + hexadecanoyl-CoA = hexadecyl hexadecanoate + CoA [RHEA:38167]
  13-cis-retinol + hexadecanoyl-CoA = 13-cis-retinyl hexadecanoate + CoA [RHEA:55296]
  1,2-di-(9Z-octadecenoyl)-glycerol + (9Z)-octadecenoate + H(+) = 1,2,3-tri-(9Z-octadecenoyl)-glycerol + H2O [RHEA:38379]
  2-(9Z-octadecenoyl)-glycerol + hexadecanoyl-CoA = 1-hexadecanoyl-2-(9Z-octadecenoyl)-sn-glycerol + CoA [RHEA:38071]
  all-trans-retinol + an acyl-CoA = an all-trans-retinyl ester + CoA [RHEA:11488]
  1-O-(9Z-octadecenyl)-glycerol + (9Z)-octadecenoyl-CoA = 1-O-(9Z-octadecyl)-3-(9Z-octadecenoyl)-glycerol + CoA [RHEA:55340]
  hexadecane-1,2-diol + hexadecanoyl-CoA = 2-hydroxyhexadecyl hexadecanoate + CoA [RHEA:38171]
  an acyl-CoA + a 1,2-diacyl-sn-glycerol = a triacyl-sn-glycerol + CoA [RHEA:10868]
  all-trans-retinol + hexadecanoyl-CoA = all-trans-retinyl hexadecanoate + CoA [RHEA:38175]
  1,2-di-(9Z-octadecenoyl)-sn-glycerol + (9Z)-octadecenoyl-CoA = 1,2,3-tri-(9Z-octadecenoyl)-glycerol + CoA [RHEA:38219]
  1-O-(9Z-octadecyl)-3-(9Z-octadecenoyl)-glycerol + (9Z)-octadecenoyl-CoA = 1-O-(9Z-octadecenyl)-2,3-di-(9Z-octadecenoyl)glycerol + CoA [RHEA:55344]
  1-octadecanoyl-2-(5Z,8Z,11Z,14Z-eicosatetraenoyl)-sn-glycerol + (9Z)-octadecenoyl-CoA = 1-octadecanoyl-2-(5Z,8Z,11Z,14Z)-eicosatetraenoyl-3-(9Z)-octadecenoyl-sn-glycerol + CoA [RHEA:38307]
  hexadecane-1,2-diol + 2 hexadecanoyl-CoA = 1,2-O,O-dihexadecanoyl-1,2-hexadecanediol + 2 CoA [RHEA:38211]
  1,2-di-(9Z-octadecenoyl)-sn-glycerol + hexadecanoyl-CoA = 1,2-di-(9Z)-octadecenoyl-3-hexadecanoyl-sn-glycerol + CoA [RHEA:38163]
  2,3-di-(9Z)-octadecenoyl-sn-glycerol + (9Z)-octadecenoyl-CoA = 1,2,3-tri-(9Z-octadecenoyl)-glycerol + CoA [RHEA:38439]
  1,3-di-(9Z-octadecenoyl)-glycerol + (9Z)-octadecenoyl-CoA = 1,2,3-tri-(9Z-octadecenoyl)-glycerol + CoA [RHEA:38435]
  2-(9Z-octadecenoyl)-glycerol + (9Z)-octadecenoyl-CoA = 1,2-di-(9Z-octadecenoyl)-sn-glycerol + CoA [RHEA:37911]
  1-(9Z-octadecenoyl)-glycerol + (9Z)-octadecenoyl-CoA = 1,2-di-(9Z-octadecenoyl)-glycerol + CoA [RHEA:37915]
Member: retinol O-fatty-acyltransferase (EC 2.3.1.76); diacylglycerol O-acyltransferase (EC 2.3.1.20). Genes: dgat1a (A0A8C5CQB9)
  1,3-di-(9Z-octadecenoyl)-glycerol + (9Z)-octadecenoyl-CoA = 1,2,3-tri-(9Z-octadecenoyl)-glycerol + CoA [RHEA:38435]
  1-O-(9Z-octadecyl)-3-(9Z-octadecenoyl)-glycerol + (9Z)-octadecenoyl-CoA = 1-O-(9Z-octadecenyl)-2,3-di-(9Z-octadecenoyl)glycerol + CoA [RHEA:55344]
  2,3-di-(9Z)-octadecenoyl-sn-glycerol + (9Z)-octadecenoyl-CoA = 1,2,3-tri-(9Z-octadecenoyl)-glycerol + CoA [RHEA:38439]
  1,2-di-(9Z-octadecenoyl)-glycerol + (9Z)-octadecenoate + H(+) = 1,2,3-tri-(9Z-octadecenoyl)-glycerol + H2O [RHEA:38379]
  all-trans-retinol + hexadecanoyl-CoA = all-trans-retinyl hexadecanoate + CoA [RHEA:38175]
  all-trans-retinol + an acyl-CoA = an all-trans-retinyl ester + CoA [RHEA:11488]
  1-octadecanoyl-2-(5Z,8Z,11Z,14Z-eicosatetraenoyl)-sn-glycerol + (9Z)-octadecenoyl-CoA = 1-octadecanoyl-2-(5Z,8Z,11Z,14Z)-eicosatetraenoyl-3-(9Z)-octadecenoyl-sn-glycerol + CoA [RHEA:38307]
  1-O-(9Z-octadecenyl)-glycerol + (9Z)-octadecenoyl-CoA = 1-O-(9Z-octadecyl)-3-(9Z-octadecenoyl)-glycerol + CoA [RHEA:55340]
  2-(9Z-octadecenoyl)-glycerol + (9Z)-octadecenoyl-CoA = 1,2-di-(9Z-octadecenoyl)-sn-glycerol + CoA [RHEA:37911]
  1-(9Z-octadecenoyl)-glycerol + (9Z)-octadecenoyl-CoA = 1,2-di-(9Z-octadecenoyl)-glycerol + CoA [RHEA:37915]
  hexadecan-1-ol + hexadecanoyl-CoA = hexadecyl hexadecanoate + CoA [RHEA:38167]
  1,2-di-(9Z-octadecenoyl)-sn-glycerol + (9Z)-octadecenoyl-CoA = 1,2,3-tri-(9Z-octadecenoyl)-glycerol + CoA [RHEA:38219]
  2-(9Z-octadecenoyl)-glycerol + hexadecanoyl-CoA = 1-hexadecanoyl-2-(9Z-octadecenoyl)-sn-glycerol + CoA [RHEA:38071]
  13-cis-retinol + hexadecanoyl-CoA = 13-cis-retinyl hexadecanoate + CoA [RHEA:55296]
  hexadecane-1,2-diol + 2 hexadecanoyl-CoA = 1,2-O,O-dihexadecanoyl-1,2-hexadecanediol + 2 CoA [RHEA:38211]
  an acyl-CoA + a 1,2-diacyl-sn-glycerol = a triacyl-sn-glycerol + CoA [RHEA:10868]
  1,2-di-(9Z-octadecenoyl)-sn-glycerol + hexadecanoyl-CoA = 1,2-di-(9Z)-octadecenoyl-3-hexadecanoyl-sn-glycerol + CoA [RHEA:38163]
  hexadecane-1,2-diol + hexadecanoyl-CoA = 2-hydroxyhexadecyl hexadecanoate + CoA [RHEA:38171]
Member. Genes: DGKD (A0A8C5BLY8)
  1,2-di-(9Z-octadecenoyl)-sn-glycerol + ATP = 1,2-di-(9Z-octadecenoyl)-sn-glycero-3-phosphate + ADP + H(+) [RHEA:40327]
Member: diacylglycerol kinase (ATP) (EC 2.7.1.107). Genes: DGKH (A0A8C4Z5Y1), DGKZ (A0A8C4ZD12), dgkab (A0A8C4ZJQ9), si:dkey-172j4.3 (A0A8C4ZWY0), DGKD (A0A8C5A3A3), ENSGMOG00000017041.2 (A0A8C5ADD0), ENSGMOG00000018915.2 (A0A8C5B6T9), ENSGMOG00000015347.2 (A0A8C5BWL3)
  1,2-di-(9Z-octadecenoyl)-sn-glycerol + ATP = 1,2-di-(9Z-octadecenoyl)-sn-glycero-3-phosphate + ADP + H(+) [RHEA:40327]
  a 1,2-diacyl-sn-glycerol + ATP = a 1,2-diacyl-sn-glycero-3-phosphate + ADP + H(+) [RHEA:10272]
Member: diacylglycerol kinase (ATP) (EC 2.7.1.107); alkylglycerol kinase (EC 2.7.1.93). Genes: dgkaa (A0A8C5FH84)
  1,2-di-(9Z-octadecenoyl)-sn-glycerol + ATP = 1,2-di-(9Z-octadecenoyl)-sn-glycero-3-phosphate + ADP + H(+) [RHEA:40327]
  a 1,2-diacyl-sn-glycerol + ATP = a 1,2-diacyl-sn-glycero-3-phosphate + ADP + H(+) [RHEA:10272]
  a 1-O-alkyl-sn-glycerol + ATP = a 1-O-alkyl-sn-glycero-3-phosphate + ADP + H(+) [RHEA:16937]
  1-O-hexadecyl-sn-glycerol + ATP = 1-O-hexadecyl-sn-glycero-3-phosphate + ADP + H(+) [RHEA:41672]
  1-O-alkyl-2-acyl-sn-glycerol + ATP = 1-O-alkyl-2-acyl-sn-glycero-3-phosphate + ADP + H(+) [RHEA:44072]
  1-O-hexadecyl-2-acetyl-sn-glycerol + ATP = 1-O-hexadecyl-2-acetyl-sn-glycero-3-phosphate + ADP + H(+) [RHEA:41676]
  1-O-hexadecyl-2-(5Z,8Z,11Z,14Z-eicosatetraenoyl)-sn-glycerol + ATP = 1-O-hexadecyl-2-(5Z,8Z,11Z,14Z-eicosatetraenoyl)-sn-glycero-3-phosphate + ADP + H(+) [RHEA:40403]
  1-hexadecanoyl-2-(9Z-octadecenoyl)-sn-glycerol + ATP = 1-hexadecanoyl-2-(9Z-octadecenoyl)-sn-glycero-3-phosphate + ADP + H(+) [RHEA:43416]
  1-O-hexadecyl-2-(9Z-octadecenoyl)-sn-glycerol + ATP = 1-O-hexadecyl-2-(9Z-octadecenoyl)-sn-glycero-3-phosphate + ADP + H(+) [RHEA:40407]
  2-(9Z-octadecenoyl)-glycerol + ATP = 2-(9Z-octadecenoyl)-sn-glycero-3-phosphate + ADP + H(+) [RHEA:63328]
  1,2-dihexadecanoyl-sn-glycerol + ATP = 1,2-dihexadecanoyl-sn-glycero-3-phosphate + ADP + H(+) [RHEA:63324]
Member: diacylglycerol kinase (ATP) (EC 2.7.1.107); acylglycerol kinase (EC 2.7.1.94); ceramide kinase (EC 2.7.1.138). Genes: AGK (A0A8C5BJB5)
  1,2-di-(9Z-octadecenoyl)-sn-glycerol + ATP = 1,2-di-(9Z-octadecenoyl)-sn-glycero-3-phosphate + ADP + H(+) [RHEA:40327]
  a 1,2-diacyl-sn-glycerol + ATP = a 1,2-diacyl-sn-glycero-3-phosphate + ADP + H(+) [RHEA:10272]
  a monoacylglycerol + ATP = a monoacyl-sn-glycero-3-phosphate + ADP + H(+) [RHEA:19293]
  a 1-acyl-sn-glycerol + ATP = a 1-acyl-sn-glycero-3-phosphate + ADP + H(+) [RHEA:33747]
  1-(5Z,8Z,11Z,14Z-eicosatetraenoyl)-sn-glycerol + ATP = 1-(5Z,8Z,11Z,14Z-eicosatetraenoyl)-sn-glycero-3-phosphate + ADP + H(+) [RHEA:43328]
  an N-acylsphing-4-enine + ATP = an N-acylsphing-4-enine 1-phosphate + ADP + H(+) [RHEA:17929]
  a 2-acylglycerol + ATP = a 2-acyl-sn-glycerol 3-phosphate + ADP + H(+) [RHEA:39847]
  1-hexadecanoyl-sn-glycerol + ATP = 1-hexadecanoyl-sn-glycero-3-phosphate + ADP + H(+) [RHEA:43308]
  N-(hexanoyl)sphing-4-enine + ATP = N-hexanoylsphing-4-enine 1-phosphate + ADP + H(+) [RHEA:43312]
  2-(5Z,8Z,11Z,14Z-eicosatetraenoyl)-glycerol + ATP = 2-(5Z,8Z,11Z,14Z-eicosatetraenoyl)-sn-glycero-3-phosphate + ADP + H(+) [RHEA:43316]
  1-(9Z-octadecenoyl)-sn-glycerol + ATP = 1-(9Z-octadecenoyl)-sn-glycero-3-phosphate + ADP + H(+) [RHEA:41079]
Member: diacylglycerol kinase (ATP) (EC 2.7.1.107); acylglycerol kinase (EC 2.7.1.94); ceramide kinase (EC 2.7.1.138). Genes: AGK (A0A8C5D2P9)
  1,2-di-(9Z-octadecenoyl)-sn-glycerol + ATP = 1,2-di-(9Z-octadecenoyl)-sn-glycero-3-phosphate + ADP + H(+) [RHEA:40327]
  a 1,2-diacyl-sn-glycerol + ATP = a 1,2-diacyl-sn-glycero-3-phosphate + ADP + H(+) [RHEA:10272]
  a monoacylglycerol + ATP = a monoacyl-sn-glycero-3-phosphate + ADP + H(+) [RHEA:19293]
  a 1-acyl-sn-glycerol + ATP = a 1-acyl-sn-glycero-3-phosphate + ADP + H(+) [RHEA:33747]
  1-(5Z,8Z,11Z,14Z-eicosatetraenoyl)-sn-glycerol + ATP = 1-(5Z,8Z,11Z,14Z-eicosatetraenoyl)-sn-glycero-3-phosphate + ADP + H(+) [RHEA:43328]
  an N-acylsphing-4-enine + ATP = an N-acylsphing-4-enine 1-phosphate + ADP + H(+) [RHEA:17929]
  1-hexadecanoyl-sn-glycerol + ATP = 1-hexadecanoyl-sn-glycero-3-phosphate + ADP + H(+) [RHEA:43308]
  N-(hexanoyl)sphing-4-enine + ATP = N-hexanoylsphing-4-enine 1-phosphate + ADP + H(+) [RHEA:43312]
  2-(5Z,8Z,11Z,14Z-eicosatetraenoyl)-glycerol + ATP = 2-(5Z,8Z,11Z,14Z-eicosatetraenoyl)-sn-glycero-3-phosphate + ADP + H(+) [RHEA:43316]
  a 2-acylglycerol + ATP = a 2-acyl-sn-glycerol 3-phosphate + ADP + H(+) [RHEA:39847]
  1-(9Z-octadecenoyl)-sn-glycerol + ATP = 1-(9Z-octadecenoyl)-sn-glycero-3-phosphate + ADP + H(+) [RHEA:41079]
Member: diacylglycerol kinase (ATP) (EC 2.7.1.107); acylglycerol kinase (EC 2.7.1.94); ceramide kinase (EC 2.7.1.138). Genes: AGK (A0A8C5F4U3)
  1,2-di-(9Z-octadecenoyl)-sn-glycerol + ATP = 1,2-di-(9Z-octadecenoyl)-sn-glycero-3-phosphate + ADP + H(+) [RHEA:40327]
  a 1,2-diacyl-sn-glycerol + ATP = a 1,2-diacyl-sn-glycero-3-phosphate + ADP + H(+) [RHEA:10272]
  a monoacylglycerol + ATP = a monoacyl-sn-glycero-3-phosphate + ADP + H(+) [RHEA:19293]
  a 1-acyl-sn-glycerol + ATP = a 1-acyl-sn-glycero-3-phosphate + ADP + H(+) [RHEA:33747]
  1-(5Z,8Z,11Z,14Z-eicosatetraenoyl)-sn-glycerol + ATP = 1-(5Z,8Z,11Z,14Z-eicosatetraenoyl)-sn-glycero-3-phosphate + ADP + H(+) [RHEA:43328]
  1-(9Z-octadecenoyl)-sn-glycerol + ATP = 1-(9Z-octadecenoyl)-sn-glycero-3-phosphate + ADP + H(+) [RHEA:41079]
  1-hexadecanoyl-sn-glycerol + ATP = 1-hexadecanoyl-sn-glycero-3-phosphate + ADP + H(+) [RHEA:43308]
  N-(hexanoyl)sphing-4-enine + ATP = N-hexanoylsphing-4-enine 1-phosphate + ADP + H(+) [RHEA:43312]
  2-(5Z,8Z,11Z,14Z-eicosatetraenoyl)-glycerol + ATP = 2-(5Z,8Z,11Z,14Z-eicosatetraenoyl)-sn-glycero-3-phosphate + ADP + H(+) [RHEA:43316]
  an N-acylsphing-4-enine + ATP = an N-acylsphing-4-enine 1-phosphate + ADP + H(+) [RHEA:17929]
  a 2-acylglycerol + ATP = a 2-acyl-sn-glycerol 3-phosphate + ADP + H(+) [RHEA:39847]
Member: diacylglycerol kinase (ATP) (EC 2.7.1.107). Genes: ENSGMOG00000017041.2 (A0A8C4ZPC7)
  1,2-di-(9Z-octadecenoyl)-sn-glycerol + ATP = 1,2-di-(9Z-octadecenoyl)-sn-glycero-3-phosphate + ADP + H(+) [RHEA:40327]
  a 1,2-diacyl-sn-glycerol + ATP = a 1,2-diacyl-sn-glycero-3-phosphate + ADP + H(+) [RHEA:10272]
  1-octadecanoyl-2-(5Z,8Z,11Z,14Z-eicosatetraenoyl)-sn-glycerol + ATP = 1-octadecanoyl-2-(5Z,8Z,11Z,14Z-eicosatetraenoyl)-sn-glycero-3-phosphate + ADP + H(+) [RHEA:40323]
Member: diacylglycerol kinase (ATP) (EC 2.7.1.107). Genes: LOC115533407 (A0A8C4YYU2), dgkab (A0A8C5A014), DGKB (A0A8C5A352)
  1,2-di-(9Z-octadecenoyl)-sn-glycerol + ATP = 1,2-di-(9Z-octadecenoyl)-sn-glycero-3-phosphate + ADP + H(+) [RHEA:40327]
  a 1,2-diacyl-sn-glycerol + ATP = a 1,2-diacyl-sn-glycero-3-phosphate + ADP + H(+) [RHEA:10272]
  1-octadecanoyl-2-(5Z,8Z,11Z,14Z-eicosatetraenoyl)-sn-glycerol + ATP = 1-octadecanoyl-2-(5Z,8Z,11Z,14Z-eicosatetraenoyl)-sn-glycero-3-phosphate + ADP + H(+) [RHEA:40323]
  1,2-didecanoyl-sn-glycerol + ATP = 1,2-didecanoyl-sn-glycero-3-phosphate + ADP + H(+) [RHEA:43428]
Member: diacylglycerol kinase (ATP) (EC 2.7.1.107); alkylglycerol kinase (EC 2.7.1.93). Genes: dgkaa (A0A8C5BLP0)
  1,2-di-(9Z-octadecenoyl)-sn-glycerol + ATP = 1,2-di-(9Z-octadecenoyl)-sn-glycero-3-phosphate + ADP + H(+) [RHEA:40327]
  a 1,2-diacyl-sn-glycerol + ATP = a 1,2-diacyl-sn-glycero-3-phosphate + ADP + H(+) [RHEA:10272]
  1-octadecanoyl-2-(5Z,8Z,11Z,14Z-eicosatetraenoyl)-sn-glycerol + ATP = 1-octadecanoyl-2-(5Z,8Z,11Z,14Z-eicosatetraenoyl)-sn-glycero-3-phosphate + ADP + H(+) [RHEA:40323]
  1,2-didecanoyl-sn-glycerol + ATP = 1,2-didecanoyl-sn-glycero-3-phosphate + ADP + H(+) [RHEA:43428]
  a 1-O-alkyl-sn-glycerol + ATP = a 1-O-alkyl-sn-glycero-3-phosphate + ADP + H(+) [RHEA:16937]
  1-O-alkyl-2-acyl-sn-glycerol + ATP = 1-O-alkyl-2-acyl-sn-glycero-3-phosphate + ADP + H(+) [RHEA:44072]
  1-O-hexadecyl-sn-glycerol + ATP = 1-O-hexadecyl-sn-glycero-3-phosphate + ADP + H(+) [RHEA:41672]
  1-O-hexadecyl-2-acetyl-sn-glycerol + ATP = 1-O-hexadecyl-2-acetyl-sn-glycero-3-phosphate + ADP + H(+) [RHEA:41676]
  1-O-hexadecyl-2-(5Z,8Z,11Z,14Z-eicosatetraenoyl)-sn-glycerol + ATP = 1-O-hexadecyl-2-(5Z,8Z,11Z,14Z-eicosatetraenoyl)-sn-glycero-3-phosphate + ADP + H(+) [RHEA:40403]
  1-hexadecanoyl-2-(9Z-octadecenoyl)-sn-glycerol + ATP = 1-hexadecanoyl-2-(9Z-octadecenoyl)-sn-glycero-3-phosphate + ADP + H(+) [RHEA:43416]
  1-O-hexadecyl-2-(9Z-octadecenoyl)-sn-glycerol + ATP = 1-O-hexadecyl-2-(9Z-octadecenoyl)-sn-glycero-3-phosphate + ADP + H(+) [RHEA:40407]
  1,2-dihexadecanoyl-sn-glycerol + ATP = 1,2-dihexadecanoyl-sn-glycero-3-phosphate + ADP + H(+) [RHEA:63324]
  2-(9Z-octadecenoyl)-glycerol + ATP = 2-(9Z-octadecenoyl)-sn-glycero-3-phosphate + ADP + H(+) [RHEA:63328]
Member: diacylglycerol kinase (ATP) (EC 2.7.1.107); alkylglycerol kinase (EC 2.7.1.93). Genes: dgkaa (A0A8C5FKL8)
  1,2-di-(9Z-octadecenoyl)-sn-glycerol + ATP = 1,2-di-(9Z-octadecenoyl)-sn-glycero-3-phosphate + ADP + H(+) [RHEA:40327]
  a 1,2-diacyl-sn-glycerol + ATP = a 1,2-diacyl-sn-glycero-3-phosphate + ADP + H(+) [RHEA:10272]
  1-octadecanoyl-2-(5Z,8Z,11Z,14Z-eicosatetraenoyl)-sn-glycerol + ATP = 1-octadecanoyl-2-(5Z,8Z,11Z,14Z-eicosatetraenoyl)-sn-glycero-3-phosphate + ADP + H(+) [RHEA:40323]
  1,2-didecanoyl-sn-glycerol + ATP = 1,2-didecanoyl-sn-glycero-3-phosphate + ADP + H(+) [RHEA:43428]
  1-O-hexadecyl-sn-glycerol + ATP = 1-O-hexadecyl-sn-glycero-3-phosphate + ADP + H(+) [RHEA:41672]
  1-O-hexadecyl-2-acetyl-sn-glycerol + ATP = 1-O-hexadecyl-2-acetyl-sn-glycero-3-phosphate + ADP + H(+) [RHEA:41676]
  a 1-O-alkyl-sn-glycerol + ATP = a 1-O-alkyl-sn-glycero-3-phosphate + ADP + H(+) [RHEA:16937]
  1-O-alkyl-2-acyl-sn-glycerol + ATP = 1-O-alkyl-2-acyl-sn-glycero-3-phosphate + ADP + H(+) [RHEA:44072]
  1-O-hexadecyl-2-(9Z-octadecenoyl)-sn-glycerol + ATP = 1-O-hexadecyl-2-(9Z-octadecenoyl)-sn-glycero-3-phosphate + ADP + H(+) [RHEA:40407]
  1-O-hexadecyl-2-(5Z,8Z,11Z,14Z-eicosatetraenoyl)-sn-glycerol + ATP = 1-O-hexadecyl-2-(5Z,8Z,11Z,14Z-eicosatetraenoyl)-sn-glycero-3-phosphate + ADP + H(+) [RHEA:40403]
  1-hexadecanoyl-2-(9Z-octadecenoyl)-sn-glycerol + ATP = 1-hexadecanoyl-2-(9Z-octadecenoyl)-sn-glycero-3-phosphate + ADP + H(+) [RHEA:43416]
  1,2-dihexadecanoyl-sn-glycerol + ATP = 1,2-dihexadecanoyl-sn-glycero-3-phosphate + ADP + H(+) [RHEA:63324]
  2-(9Z-octadecenoyl)-glycerol + ATP = 2-(9Z-octadecenoyl)-sn-glycero-3-phosphate + ADP + H(+) [RHEA:63328]
Member: diacylglycerol kinase (ATP) (EC 2.7.1.107); alkylglycerol kinase (EC 2.7.1.93). Genes: dgkaa (A0A8C5FJR5)
  1,2-di-(9Z-octadecenoyl)-sn-glycerol + ATP = 1,2-di-(9Z-octadecenoyl)-sn-glycero-3-phosphate + ADP + H(+) [RHEA:40327]
  a 1,2-diacyl-sn-glycerol + ATP = a 1,2-diacyl-sn-glycero-3-phosphate + ADP + H(+) [RHEA:10272]
  1-octadecanoyl-2-(5Z,8Z,11Z,14Z-eicosatetraenoyl)-sn-glycerol + ATP = 1-octadecanoyl-2-(5Z,8Z,11Z,14Z-eicosatetraenoyl)-sn-glycero-3-phosphate + ADP + H(+) [RHEA:40323]
  1,2-didecanoyl-sn-glycerol + ATP = 1,2-didecanoyl-sn-glycero-3-phosphate + ADP + H(+) [RHEA:43428]
  1-O-hexadecyl-2-acetyl-sn-glycerol + ATP = 1-O-hexadecyl-2-acetyl-sn-glycero-3-phosphate + ADP + H(+) [RHEA:41676]
  1-O-hexadecyl-sn-glycerol + ATP = 1-O-hexadecyl-sn-glycero-3-phosphate + ADP + H(+) [RHEA:41672]
  a 1-O-alkyl-sn-glycerol + ATP = a 1-O-alkyl-sn-glycero-3-phosphate + ADP + H(+) [RHEA:16937]
  1-O-alkyl-2-acyl-sn-glycerol + ATP = 1-O-alkyl-2-acyl-sn-glycero-3-phosphate + ADP + H(+) [RHEA:44072]
  1-O-hexadecyl-2-(9Z-octadecenoyl)-sn-glycerol + ATP = 1-O-hexadecyl-2-(9Z-octadecenoyl)-sn-glycero-3-phosphate + ADP + H(+) [RHEA:40407]
  1-O-hexadecyl-2-(5Z,8Z,11Z,14Z-eicosatetraenoyl)-sn-glycerol + ATP = 1-O-hexadecyl-2-(5Z,8Z,11Z,14Z-eicosatetraenoyl)-sn-glycero-3-phosphate + ADP + H(+) [RHEA:40403]
  1-hexadecanoyl-2-(9Z-octadecenoyl)-sn-glycerol + ATP = 1-hexadecanoyl-2-(9Z-octadecenoyl)-sn-glycero-3-phosphate + ADP + H(+) [RHEA:43416]
  1,2-dihexadecanoyl-sn-glycerol + ATP = 1,2-dihexadecanoyl-sn-glycero-3-phosphate + ADP + H(+) [RHEA:63324]
  2-(9Z-octadecenoyl)-glycerol + ATP = 2-(9Z-octadecenoyl)-sn-glycero-3-phosphate + ADP + H(+) [RHEA:63328]
Member: diacylglycerol kinase (ATP) (EC 2.7.1.107); alkylglycerol kinase (EC 2.7.1.93). Genes: dgkaa (A0A8C5C556)
  1,2-di-(9Z-octadecenoyl)-sn-glycerol + ATP = 1,2-di-(9Z-octadecenoyl)-sn-glycero-3-phosphate + ADP + H(+) [RHEA:40327]
  a 1,2-diacyl-sn-glycerol + ATP = a 1,2-diacyl-sn-glycero-3-phosphate + ADP + H(+) [RHEA:10272]
  1-octadecanoyl-2-(5Z,8Z,11Z,14Z-eicosatetraenoyl)-sn-glycerol + ATP = 1-octadecanoyl-2-(5Z,8Z,11Z,14Z-eicosatetraenoyl)-sn-glycero-3-phosphate + ADP + H(+) [RHEA:40323]
  1,2-didecanoyl-sn-glycerol + ATP = 1,2-didecanoyl-sn-glycero-3-phosphate + ADP + H(+) [RHEA:43428]
  1-O-alkyl-2-acyl-sn-glycerol + ATP = 1-O-alkyl-2-acyl-sn-glycero-3-phosphate + ADP + H(+) [RHEA:44072]
  1-O-hexadecyl-2-acetyl-sn-glycerol + ATP = 1-O-hexadecyl-2-acetyl-sn-glycero-3-phosphate + ADP + H(+) [RHEA:41676]
  1-O-hexadecyl-sn-glycerol + ATP = 1-O-hexadecyl-sn-glycero-3-phosphate + ADP + H(+) [RHEA:41672]
  a 1-O-alkyl-sn-glycerol + ATP = a 1-O-alkyl-sn-glycero-3-phosphate + ADP + H(+) [RHEA:16937]
  1-O-hexadecyl-2-(5Z,8Z,11Z,14Z-eicosatetraenoyl)-sn-glycerol + ATP = 1-O-hexadecyl-2-(5Z,8Z,11Z,14Z-eicosatetraenoyl)-sn-glycero-3-phosphate + ADP + H(+) [RHEA:40403]
  1-hexadecanoyl-2-(9Z-octadecenoyl)-sn-glycerol + ATP = 1-hexadecanoyl-2-(9Z-octadecenoyl)-sn-glycero-3-phosphate + ADP + H(+) [RHEA:43416]
  1-O-hexadecyl-2-(9Z-octadecenoyl)-sn-glycerol + ATP = 1-O-hexadecyl-2-(9Z-octadecenoyl)-sn-glycero-3-phosphate + ADP + H(+) [RHEA:40407]
  2-(9Z-octadecenoyl)-glycerol + ATP = 2-(9Z-octadecenoyl)-sn-glycero-3-phosphate + ADP + H(+) [RHEA:63328]
  1,2-dihexadecanoyl-sn-glycerol + ATP = 1,2-dihexadecanoyl-sn-glycero-3-phosphate + ADP + H(+) [RHEA:63324]
